# Vesicle trafficking > endocytic trafficking > ESCRT-mediated sorting

Organism: Durio zibethinus
Source: MapMan bin assignment (PLAZA 5.0)

Vesicle trafficking > endocytic trafficking > ESCRT-mediated sorting > ESCRT-I complex (11):
- Duzib093G1696
- Duzib128G1841
- Duzib248G1113
- Duzib192G0173
- Duzib106G1154
- Duzib235G0788
- Duzib160G0023
- Duzib106G0702
- Duzib132G0008
- Duzib114G0429
- Duzib128G0277

Vesicle trafficking > endocytic trafficking > ESCRT-mediated sorting > ESCRT-II complex (5):
- Duzib068G1343
- Duzib106G0431
- Duzib170G0103
- Duzib205G0370
- Duzib213G0140

Vesicle trafficking > endocytic trafficking > ESCRT-mediated sorting > ESCRT-III complex (21):
Duzib138G0972 Duzib192G0140 Duzib116G0338 Duzib106G1693 Duzib187G1578 Duzib264G0533 Duzib133G1368 Duzib093G0924 Duzib150G1519 Duzib192G0554 Duzib235G1231 Duzib168G2081 Duzib187G0355 Duzib114G0839 Duzib168G1450 Duzib248G1033 Duzib106G1403 Duzib160G0347 Duzib150G0349 Duzib187G0995 Duzib235G0801

Vesicle trafficking > endocytic trafficking > ESCRT-mediated sorting > VPS4-VTA1 ESCRT-disassembly complex (5):
- Duzib150G0715
- Duzib168G2031
- Duzib170G0122
- Duzib170G0655
- Duzib268G0742

Vesicle trafficking > endocytic trafficking > ESCRT-mediated sorting > ESCRT-regulatory factor (ISTL) (21):
- Duzib187G1612
- Duzib132G0093
- Duzib187G1736
- Duzib211G0208
- Duzib150G0310
- Duzib106G0367
- Duzib248G0121
- Duzib150G0735
- Duzib213G0257
- Duzib251G0337
- Duzib192G0932
- Duzib268G1267
- Duzib187G1898
- Duzib168G1447
- Duzib133G0107
- Duzib116G0729
- Duzib160G0032
- Duzib187G1429
- Duzib187G1615
- Duzib133G1217
- Duzib235G0290

Identifier: 22.4.1
Parent bin: Vesicle trafficking > endocytic trafficking
Child terms with annotated genes: Vesicle trafficking > endocytic trafficking > ESCRT-mediated sorting > ESCRT-I complex (11); Vesicle trafficking > endocytic trafficking > ESCRT-mediated sorting > ESCRT-II complex (5); Vesicle trafficking > endocytic trafficking > ESCRT-mediated sorting > ESCRT-III complex (21); Vesicle trafficking > endocytic trafficking > ESCRT-mediated sorting > VPS4-VTA1 ESCRT-disassembly complex (5); Vesicle trafficking > endocytic trafficking > ESCRT-mediated sorting > ESCRT-regulatory factor (ISTL) (21)
